# Novobiocin biosynthesis - Halobaculum sp. CBA1158
KEGG pathway hacb00401
Organism: Halobaculum sp. CBA1158 (Prokaryotes > Archaea > Methanobacteriota > Halobaculum)
Projected from a reference pathway through KEGG orthologs, so not all of it need apply to this organism.
Class: Metabolism > Biosynthesis of other secondary metabolites

[Reactions]
- L-Tyrosine <=> 3-(4-Hydroxyphenyl)pyruvate. L-Tyrosine + 2-Oxoglutarate <=> 3-(4-Hydroxyphenyl)pyruvate + L-Glutamate (R00734, EC 2.6.1.1, 2.6.1.9). Catalysed by aspartate aminotransferase: Hbl1158_03235, Hbl1158_10405, Hbl1158_12485; histidinol-phosphate aminotransferase: hisC (Hbl1158_10900).
- Prephenate => 3-(4-Hydroxyphenyl)pyruvate. Prephenate + NAD+ <=> 3-(4-Hydroxyphenyl)pyruvate + CO2 + NADH + H+ (R01728, EC 1.3.1.12). Catalysed by prephenate dehydrogenase: Hbl1158_10770.
